One subsystem of AGORA2 Salmonella bongori N268 08, a genome-scale metabolic model of Salmonella bongori N268 08, version 2.01: 32 reactions and 29 genes.

1. 5-deoxyadenosine nuclosidase
   5-Deoxyadenosine + H2O => 5-deoxyribose + Adenine  (cytosol)

2. acetylglutamate kinase, EC 2.7.2.8
   N-acetyl-L-glutamate(2-) + ATP => N-acetyl-L-gamma-glutamyl phosphate(3-) + ADP  (cytosol)
   Genes: A464_RS20050

3. acetylornithine transaminase, EC 2.6.1.11
   N(2)-acetyl-L-ornithine + 2-Oxoglutarate <=> 2-acetamido-5-oxopentanoate + L-glutamate  (cytosol)
   Genes: A464_RS17100

4. glutamate 5-kinase, EC 2.7.2.11
   ATP + L-glutamate => ADP + L-Glutamate 5-phosphate  (cytosol)
   Genes: A464_RS01345

5. Glutamate-5-semialdehyde dehydrogenase, reversible, EC 1.2.1.41
   L-Glutamate 5-phosphate + H+ + NADPH <=> L-Glutamate 5-semialdehyde + NADP+ + phosphate  (cytosol)
   Genes: A464_RS01350

6. Adenosylmethionine Decarboxylase, EC 4.1.1.50
   S-Adenosyl-L-methionine + H+ => S-Adenosylmethioninamine + CO2  (cytosol)
   Genes: A464_RS00785

7. allophanate hydrolase, EC 3.5.1.54
   Allophanate + H2O + 3 H+ => 2 CO2 + 2 Ammonium  (cytosol)
   Genes: A464_RS03285 and A464_RS03280

8. amidase, EC 3.5.1.4
   4-Guanidinobutanamide + H2O => 4-Guanidinobutanoate + Ammonium  (cytosol)
   Genes: A464_RS01295

9. amidase, EC 3.5.1.4
   H2O + 2-Phenylacetamide => Ammonium + phenylacetate  (cytosol)
   Genes: A464_RS01295

10. amidase, EC 3.5.1.4
   Acetamide + H2O => Acetate + Ammonium  (cytosol)
   Genes: A464_RS01295

11. amidase, EC 3.5.1.4
   Acrylamide + H2O => acrylate + Ammonium  (cytosol)
   Genes: A464_RS01295

12. Arginine deiminase, EC 3.5.3.6
   L-arginine + H2O => L-citrulline + Ammonium  (cytosol)
   Genes: A464_RS21595

13. arginine decarboxylase, EC 4.1.1.19
   L-arginine + H+ => agmatinium(2+) + CO2  (cytosol)
   Genes: A464_RS20775 or A464_RS14970

14. agmatinase, EC 3.5.3.11
   agmatinium(2+) + H2O => Putrescine + Urea  (cytosol)
   Genes: A464_RS14965

15. Putrescine Transaminase, EC 2.6.1.29
   2-Oxoglutarate + Putrescine => 4-Aminobutanal + L-glutamate  (cytosol)
   Genes: A464_RS15865

16. Arginine succinyltransferase, EC 2.3.1.109
   L-arginine + Succinyl-CoA => CoA + H+ + N2-Succinyl-L-arginine  (cytosol)
   Genes: A464_RS06205

17. Succinylarginine dihydrolase, EC 2.6.1.69
   2 H2O + 2 H+ + N2-Succinyl-L-arginine => CO2 + 2 Ammonium + N2-Succinyl-L-ornithine  (cytosol)
   Genes: A464_RS06215

18. Succinylornithine transaminase, EC 2.6.1.81
   2-Oxoglutarate + N2-Succinyl-L-ornithine => L-glutamate + N2-Succinyl-L-glutamate 5-semialdehyde  (cytosol)
   Genes: A464_RS06200

19. Succinylglutamic semialdehyde dehydrogenase, EC 1.2.1.71
   H2O + NAD+ + N2-Succinyl-L-glutamate 5-semialdehyde => 2 H+ + NADH + N2-Succinyl-L-glutamate  (cytosol)
   Genes: A464_RS06210

20. Succinylglutamate desuccinylase, EC 3.5.1.96
   H2O + N2-Succinyl-L-glutamate => L-glutamate + Succinate  (cytosol)
   Genes: A464_RS06220

21. Carbamate kinase, EC 2.7.2.2
   ATP + CO2 + Ammonium <=> ADP + Carbamoyl phosphate + 2 H+  (cytosol)
   Genes: A464_RS14875 or A464_RS21590

22. L-Erythro-4-Hydroxyglutamate:2-Oxoglutarate Aminotransferase, EC 2.6.1.1
   2-Oxoglutarate + erythro-4-hydroxy-L-glutamate(1-) => 4-hydroxy-2-oxoglutarate(2-) + L-glutamate  (cytosol)
   Genes: A464_RS04490

23. 2-dehydro-3-deoxy-phosphogluconate aldolase, EC 4.1.2.14
   4-hydroxy-2-oxoglutarate(2-) <=> glyoxylate + Pyruvate  (cytosol)
   Genes: (A464_RS09485 or A464_RS18490 or A464_RS21500) and A464_RS09485

24. methylthioadenosine nucleosidase, EC 3.2.2.16
   5-Methylthioadenosine + H2O => 5-Methylthio-D-ribose + Adenine  (cytosol)
   Genes: A464_RS00985 and A464_RS00985

25. L-ProlineNADP+ 5-oxidoreductase, EC 1.5.1.2
   NADP+ + L-proline <=> 1-Pyrroline-5-carboxylate + 2 H+ + NADPH  (cytosol)
   Genes: A464_RS01670

26. L-ProlineNAD+ 5-Oxidoreductase, EC 1.5.1.2, 1.5.99.8
   NAD+ + L-proline => 1-Pyrroline-5-carboxylate + 2 H+ + NADH  (cytosol)
   Genes: A464_RS01670

27. Proline Dehydrogenase, EC 1.5.-.-, 1.5.99.8
   FAD + L-proline => 1-Pyrroline-5-carboxylate + FADH2 + H+  (cytosol)
   Genes: A464_RS05205

28. Proline dehydrogenase (trans-4-Hydroxy-L-proline), EC 1.5.99.8
   trans-4-hydroxy-L-proline + FAD <=> L-1-Pyrroline-3-hydroxy-5-carboxylate + FADH2 + H+  (cytosol)
   Genes: A464_RS05205

29. Glutathionylspermidine amidase, EC 3.5.1.78
   Glutathionylspermidine + H2O => Reduced glutathione + Spermidine  (cytosol)
   Genes: A464_RS15265

30. Glutathionylspermidine synthetase, EC 6.3.1.8
   ATP + Reduced glutathione + Spermidine => ADP + Glutathionylspermidine + H+ + phosphate  (cytosol)
   Genes: A464_RS15265

31. Spermidine acetyltransferase, EC 2.3.1.57
   Acetyl-CoA + Spermidine => N(1)-acetylspermidinium(2+) + CoA + H+  (cytosol)
   Genes: A464_RS07425

32. Spermidine acetyltransferase (N8), EC 2.3.1.57, 2.6.1.29
   Acetyl-CoA + Spermidine => CoA + H+ + N(8)-acetylspermidinium(2+)  (cytosol)
   Genes: A464_RS07425

Genes: A464_RS20050, A464_RS17100, A464_RS00785, A464_RS14965, A464_RS03285, A464_RS03280, A464_RS01295, A464_RS21595, A464_RS20775, A464_RS14970, A464_RS06205, A464_RS14875, A464_RS21590, A464_RS09485, A464_RS18490, A464_RS21500, A464_RS04490, A464_RS01350, A464_RS01345, A464_RS15265, A464_RS00985, A464_RS01670, A464_RS05205, A464_RS15865, A464_RS06215, A464_RS06220, A464_RS06210, A464_RS06200, A464_RS07425

Subsystem: Arginine and proline metabolism